MapMan bin: Phytohormone action > ethylene > perception and signal transduction > signal transducer EIN2 kinase (CTR1)
Species: Malus domestica
Database: MapMan bin assignment (PLAZA 5.0)
Identifier: 11.5.2.5
Parent bin: Phytohormone action > ethylene > perception and signal transduction

Genes assigned to this bin (2):
- MD12G1017800
- MD14G1015800
